One subsystem of Chaetoceros_gracilis (zimmermann-kogadeeva-group/Practical_Metabolic_modelling), a genome-scale metabolic model of Chaetoceros neogracilis: 169 reactions and 8 genes (part 2 of 2).
The model file names no subsystems; reactions are grouped by the subsystem or pathway that their identifiers have in BiGG, VMH, KEGG or MetaCyc, so a group may be only a fragment of its pathway.

- Triacylglycerol (16:0/16:0/16:0) + H2O => 1,2-Diacyl-sn-glycerol (dihexadecanoyl, n-C16:0) + H+ + Hexadecanoate (C16:0) in the cytosol. Triacylglycerol acylhydrolase (16:0/16:0/16:0), encoded by g1141_t1 or g11501_t1 or g3447_t1 or g4442_t1 or g6104_t1 or g7053_t1.
- 1,2-Diacyl-sn-glycerol(14:0/16:0) + H2O => 1-acylglycerol (14:0) + H+ + Hexadecanoate (C16:0) in the cytosol. Diacylglycerol acylhydrolase (14:0/16:0), encoded by g1141_t1 or g11501_t1 or g4442_t1 or g7053_t1 or g8210_t1.
- H2O + 1-acylglycerol (14:0) => Glycerol + H+ + Tetradecanoate (C14:0) in the cytosol. 1-acylglycerol acylhydrolase (14:0), encoded by g1141_t1 or g11501_t1 or g4552_t1.
- 1,2-Diacyl-sn-glycerol(20:5(5Z,8Z,11Z,14Z,17Z)/14:0) + H2O => H+ + 1-acylglycerol (20:5(5Z,8Z,11Z,14Z,17Z)) + Tetradecanoate (C14:0) in the cytosol. Diacylglycerol acylhydrolase (20:5(5Z,8Z,11Z,14Z,17Z)/14:0), encoded by g1141_t1 or g11501_t1 or g4442_t1 or g7053_t1 or g8210_t1.
- 1,2-Diacyl-sn-glycerol(18:2(9Z,12Z)/14:0) + H2O => H+ + 1-acylglycerol (18:2(9Z,12Z)) + Tetradecanoate (C14:0) in the cytosol. Diacylglycerol acylhydrolase (18:2(9Z,12Z)/14:0), encoded by g1141_t1 or g11501_t1 or g4442_t1 or g7053_t1 or g8210_t1.
- 1,2-Diacyl-sn-glycerol(18:2(9Z,12Z)/16:1(9Z)) + H2O => H+ + (9Z)-hexadecenoate + 1-acylglycerol (18:2(9Z,12Z)) in the cytosol. Diacylglycerol acylhydrolase (18:2(9Z,12Z)/16:1(9Z)), encoded by g1141_t1 or g11501_t1 or g4442_t1 or g7053_t1 or g8210_t1.
- 1,2-Diacyl-sn-glycerol(18:2(9Z,12Z)/18:0) + H2O => H+ + 1-acylglycerol (18:2(9Z,12Z)) + Octadecanoate (C18:0) in the cytosol. Diacylglycerol acylhydrolase (18:2(9Z,12Z)/18:0), encoded by g1141_t1 or g11501_t1 or g4442_t1 or g7053_t1 or g8210_t1.
- 1,2-Diacyl-sn-glycerol(18:2(9Z,12Z)/18:1(9Z)) + H2O => H+ + 1-acylglycerol (18:2(9Z,12Z)) + (9Z)-octadecenoic acid (C18:1) in the cytosol. Diacylglycerol acylhydrolase (18:2(9Z,12Z)/18:1(9Z)), encoded by g1141_t1 or g11501_t1 or g4442_t1 or g7053_t1 or g8210_t1.
- 1,2-Diacyl-sn-glycerol(22:6(4Z,7Z,10Z,13Z,16Z,19Z)/14:0) + H2O => H+ + 1-acylglycerol (22:6(4Z,7Z,10Z,13Z,16Z,19Z)) + Tetradecanoate (C14:0) in the cytosol. Diacylglycerol acylhydrolase (22:6(4Z,7Z,10Z,13Z,16Z,19Z)/14:0), encoded by g1141_t1 or g11501_t1 or g4442_t1 or g7053_t1 or g8210_t1.
- 1,2-Diacyl-sn-glycerol(18:1(9Z)/18:2(9Z,12Z)) + H2O => H+ + (9Z,12Z)-octadecadienoate + 1-acylglycerol (18:1(9Z)) in the cytosol. Diacylglycerol acylhydrolase (18:1(9Z)/18:2(9Z,12Z)), encoded by g1141_t1 or g11501_t1 or g4442_t1 or g7053_t1 or g8210_t1.
- 1,2-Diacyl-sn-glycerol(18:2(9Z,12Z)/22:6(4Z,7Z,10Z,13Z,16Z,19Z)) + H2O => (4Z,7Z,10Z,13Z,16Z,19Z)-docosahexaenoate + H+ + 1-acylglycerol (18:2(9Z,12Z)) in the cytosol. Diacylglycerol acylhydrolase (18:2(9Z,12Z)/22:6(4Z,7Z,10Z,13Z,16Z,19Z)), encoded by g1141_t1 or g11501_t1 or g4442_t1 or g7053_t1 or g8210_t1.
- 1,2-Diacyl-sn-glycerol(22:6(4Z,7Z,10Z,13Z,16Z,19Z)/18:2(9Z,12Z)) + H2O => H+ + (9Z,12Z)-octadecadienoate + 1-acylglycerol (22:6(4Z,7Z,10Z,13Z,16Z,19Z)) in the cytosol. Diacylglycerol acylhydrolase (22:6(4Z,7Z,10Z,13Z,16Z,19Z)/18:2(9Z,12Z)), encoded by g1141_t1 or g11501_t1 or g4442_t1 or g7053_t1 or g8210_t1.
- 1,2-Diacyl-sn-glycerol(18:2(9Z,12Z)/18:3(6Z,9Z,12Z)) + H2O => H+ + (6Z,9Z,12Z)-octadecatrienoic acid + 1-acylglycerol (18:2(9Z,12Z)) in the cytosol. Diacylglycerol acylhydrolase (18:2(9Z,12Z)/18:3(6Z,9Z,12Z)), encoded by g1141_t1 or g11501_t1 or g4442_t1 or g7053_t1 or g8210_t1.
- 1,2-Diacyl-sn-glycerol(18:1(9Z)/18:3(6Z,9Z,12Z)) + H2O => H+ + (6Z,9Z,12Z)-octadecatrienoic acid + 1-acylglycerol (18:1(9Z)) in the cytosol. Diacylglycerol acylhydrolase (18:1(9Z)/18:3(6Z,9Z,12Z)), encoded by g1141_t1 or g11501_t1 or g4442_t1 or g7053_t1 or g8210_t1.
- 1,2-Diacyl-sn-glycerol(22:6(4Z,7Z,10Z,13Z,16Z,19Z)/18:3(6Z,9Z,12Z)) + H2O => H+ + (6Z,9Z,12Z)-octadecatrienoic acid + 1-acylglycerol (22:6(4Z,7Z,10Z,13Z,16Z,19Z)) in the cytosol. Diacylglycerol acylhydrolase (22:6(4Z,7Z,10Z,13Z,16Z,19Z)/18:3(6Z,9Z,12Z)), encoded by g1141_t1 or g11501_t1 or g4442_t1 or g7053_t1 or g8210_t1.
- 1,2-Diacyl-sn-glycerol(18:2(9Z,12Z)/18:3(9Z,12Z,15Z)) + H2O => H+ + (9Z,12Z,15Z)-octadecatrienoic acid + 1-acylglycerol (18:2(9Z,12Z)) in the cytosol. Diacylglycerol acylhydrolase (18:2(9Z,12Z)/18:3(9Z,12Z,15Z)), encoded by g1141_t1 or g11501_t1 or g4442_t1 or g7053_t1 or g8210_t1.
- 1,2-Diacyl-sn-glycerol(18:1(9Z)/18:3(9Z,12Z,15Z)) + H2O => H+ + (9Z,12Z,15Z)-octadecatrienoic acid + 1-acylglycerol (18:1(9Z)) in the cytosol. Diacylglycerol acylhydrolase (18:1(9Z)/18:3(9Z,12Z,15Z)), encoded by g1141_t1 or g11501_t1 or g4442_t1 or g7053_t1 or g8210_t1.
- 1,2-Diacyl-sn-glycerol(22:6(4Z,7Z,10Z,13Z,16Z,19Z)/18:3(9Z,12Z,15Z)) + H2O => H+ + (9Z,12Z,15Z)-octadecatrienoic acid + 1-acylglycerol (22:6(4Z,7Z,10Z,13Z,16Z,19Z)) in the cytosol. Diacylglycerol acylhydrolase (22:6(4Z,7Z,10Z,13Z,16Z,19Z)/18:3(9Z,12Z,15Z)), encoded by g1141_t1 or g11501_t1 or g4442_t1 or g7053_t1 or g8210_t1.
- 1,2-Diacyl-sn-glycerol(18:2(9Z,12Z)/20:4(5Z,8Z,11Z,14Z)) + H2O => (5Z,8Z,11Z,14Z)-eicosatetraenoic acid + H+ + 1-acylglycerol (18:2(9Z,12Z)) in the cytosol. Diacylglycerol acylhydrolase (18:2(9Z,12Z)/20:4(5Z,8Z,11Z,14Z)), encoded by g1141_t1 or g11501_t1 or g4442_t1 or g7053_t1 or g8210_t1.
- 1,2-Diacyl-sn-glycerol(18:1(9Z)/20:4(5Z,8Z,11Z,14Z)) + H2O => (5Z,8Z,11Z,14Z)-eicosatetraenoic acid + H+ + 1-acylglycerol (18:1(9Z)) in the cytosol. Diacylglycerol acylhydrolase (18:1(9Z)/20:4(5Z,8Z,11Z,14Z)), encoded by g1141_t1 or g11501_t1 or g4442_t1 or g7053_t1 or g8210_t1.
- 1,2-Diacyl-sn-glycerol(22:6(4Z,7Z,10Z,13Z,16Z,19Z)/20:4(5Z,8Z,11Z,14Z)) + H2O => (5Z,8Z,11Z,14Z)-eicosatetraenoic acid + H+ + 1-acylglycerol (22:6(4Z,7Z,10Z,13Z,16Z,19Z)) in the cytosol. Diacylglycerol acylhydrolase (22:6(4Z,7Z,10Z,13Z,16Z,19Z)/20:4(5Z,8Z,11Z,14Z)), encoded by g1141_t1 or g11501_t1 or g4442_t1 or g7053_t1 or g8210_t1.
- 1,2-Diacyl-sn-glycerol(18:0/16:1(9Z)) + H2O => H+ + (9Z)-hexadecenoate + 1-monoacylglycerol (18:0) in the cytosol. Diacylglycerol acylhydrolase (18:0/16:1(9Z)), encoded by g1141_t1 or g11501_t1 or g4442_t1 or g7053_t1 or g8210_t1.
- 1,2-Diacyl-sn-glycerol(18:1(9Z)/14:0) + H2O => H+ + 1-acylglycerol (18:1(9Z)) + Tetradecanoate (C14:0) in the cytosol. Diacylglycerol acylhydrolase (18:1(9Z)/14:0), encoded by g1141_t1 or g11501_t1 or g4442_t1 or g7053_t1 or g8210_t1.
- Triacylglycerol (14:0/16:1(9Z)/16:1(9Z)) + H2O => 1,2-Diacyl-sn-glycerol(14:0/16:1(9Z)) + H+ + (9Z)-hexadecenoate in the cytosol. Triacylglycerol acylhydrolase (14:0/16:1(9Z)/16:1(9Z)), encoded by g1141_t1 or g11501_t1 or g3447_t1 or g4442_t1 or g6104_t1 or g7053_t1.
- 1,2-Diacyl-sn-glycerol(14:0/16:1(9Z)) + H2O => H+ + (9Z)-hexadecenoate + 1-acylglycerol (14:0) in the cytosol. Diacylglycerol acylhydrolase (14:0/16:1(9Z)), encoded by g1141_t1 or g11501_t1 or g4442_t1 or g7053_t1 or g8210_t1.
- Triacylglycerol (14:0/16:1(9Z)/16:0) + H2O => 1,2-Diacyl-sn-glycerol(14:0/16:1(9Z)) + H+ + Hexadecanoate (C16:0) in the cytosol. Triacylglycerol acylhydrolase (14:0/16:1(9Z)/16:0), encoded by g1141_t1 or g11501_t1 or g3447_t1 or g4442_t1 or g6104_t1 or g7053_t1.
- Triacylglycerol (16:1(9Z)/14:0/18:3(6Z,9Z,12Z)) + H2O => 1,2-Diacyl-sn-glycerol(16:1(9Z)/14:0) + H+ + (6Z,9Z,12Z)-octadecatrienoic acid in the cytosol. Triacylglycerol acylhydrolase (16:1(9Z)/14:0/18:3(6Z,9Z,12Z)), encoded by g1141_t1 or g11501_t1 or g3447_t1 or g4442_t1 or g6104_t1 or g7053_t1.
- 1,2-Diacyl-sn-glycerol(16:1(9Z)/14:0) + H2O => H+ + 1-acylglycerol (16:1(9Z)) + Tetradecanoate (C14:0) in the cytosol. Diacylglycerol acylhydrolase (16:1(9Z)/14:0), encoded by g1141_t1 or g11501_t1 or g4442_t1 or g7053_t1 or g8210_t1.
- Triacylglycerol (18:2(9Z,12Z)/20:5(5Z,8Z,11Z,14Z,17Z)/20:4(5Z,8Z,11Z,14Z)) + H2O => 1,2-Diacyl-sn-glycerol(18:2(9Z,12Z)/20:5(5Z,8Z,11Z,14Z,17Z)) + (5Z,8Z,11Z,14Z)-eicosatetraenoic acid + H+ in the cytosol. Triacylglycerol acylhydrolase (18:2(9Z,12Z)/20:5(5Z,8Z,11Z,14Z,17Z)/20:4(5Z,8Z,11Z,14Z)), encoded by g1141_t1 or g11501_t1 or g3447_t1 or g4442_t1 or g6104_t1 or g7053_t1.
- 1,2-Diacyl-sn-glycerol(18:2(9Z,12Z)/20:5(5Z,8Z,11Z,14Z,17Z)) + H2O => H+ + 1-acylglycerol (18:2(9Z,12Z)) + (5Z,8Z,11Z,14Z,17Z)-eicosapentaenoic acid in the cytosol. Diacylglycerol acylhydrolase (18:2(9Z,12Z)/20:5(5Z,8Z,11Z,14Z,17Z)), encoded by g1141_t1 or g11501_t1 or g4442_t1 or g7053_t1 or g8210_t1.
- Triacylglycerol (18:2(9Z,12Z)/20:5(5Z,8Z,11Z,14Z,17Z)/18:2(9Z,12Z)) + H2O => 1,2-Diacyl-sn-glycerol(18:2(9Z,12Z)/20:5(5Z,8Z,11Z,14Z,17Z)) + H+ + (9Z,12Z)-octadecadienoate in the cytosol. Triacylglycerol acylhydrolase (18:2(9Z,12Z)/20:5(5Z,8Z,11Z,14Z,17Z)/18:2(9Z,12Z)), encoded by g1141_t1 or g11501_t1 or g3447_t1 or g4442_t1 or g6104_t1 or g7053_t1.
- Triacylglycerol (18:2(9Z,12Z)/20:5(5Z,8Z,11Z,14Z,17Z)/18:3(6Z,9Z,12Z)) + H2O => 1,2-Diacyl-sn-glycerol(18:2(9Z,12Z)/20:5(5Z,8Z,11Z,14Z,17Z)) + H+ + (6Z,9Z,12Z)-octadecatrienoic acid in the cytosol. Triacylglycerol acylhydrolase (18:2(9Z,12Z)/20:5(5Z,8Z,11Z,14Z,17Z)/18:3(6Z,9Z,12Z)), encoded by g1141_t1 or g11501_t1 or g3447_t1 or g4442_t1 or g6104_t1 or g7053_t1.
- Triacylglycerol (14:0/14:0/16:1(9Z)) + H2O => 1,2-Diacyl-sn-glycerol (ditetradecanoyl, n-C14:0) + H+ + (9Z)-hexadecenoate in the cytosol. Triacylglycerol acylhydrolase (14:0/14:0/16:1(9Z)), encoded by g1141_t1 or g11501_t1 or g3447_t1 or g4442_t1 or g6104_t1 or g7053_t1.
- 1,2-Diacyl-sn-glycerol (ditetradecanoyl, n-C14:0) + H2O => H+ + 1-acylglycerol (14:0) + Tetradecanoate (C14:0) in the cytosol. Diacylglycerol acylhydrolase (14:0/14:0), encoded by g1141_t1 or g11501_t1 or g4442_t1 or g7053_t1 or g8210_t1.
- Triacylglycerol (16:0/14:0/16:0) + H2O => 1,2-Diacyl-sn-glycerol(16:0/14:0) + H+ + Hexadecanoate (C16:0) in the cytosol. Triacylglycerol acylhydrolase (16:0/14:0/16:0), encoded by g1141_t1 or g11501_t1 or g3447_t1 or g4442_t1 or g6104_t1 or g7053_t1.
- 1,2-Diacyl-sn-glycerol(16:0/14:0) + H2O => H+ + 1-monoacylglycerol (16:0) + Tetradecanoate (C14:0) in the cytosol. Diacylglycerol acylhydrolase (16:0/14:0), encoded by g1141_t1 or g11501_t1 or g4442_t1 or g7053_t1 or g8210_t1.
- Triacylglycerol (14:0/20:4(5Z,8Z,11Z,14Z)/16:1(9Z)) + H2O => 1,2-Diacyl-sn-glycerol(14:0/20:4(5Z,8Z,11Z,14Z)) + H+ + (9Z)-hexadecenoate in the cytosol. Triacylglycerol acylhydrolase (14:0/20:4(5Z,8Z,11Z,14Z)/16:1(9Z)), encoded by g1141_t1 or g11501_t1 or g3447_t1 or g4442_t1 or g6104_t1 or g7053_t1.
- 1,2-Diacyl-sn-glycerol(14:0/20:4(5Z,8Z,11Z,14Z)) + H2O => (5Z,8Z,11Z,14Z)-eicosatetraenoic acid + H+ + 1-acylglycerol (14:0) in the cytosol. Diacylglycerol acylhydrolase (14:0/20:4(5Z,8Z,11Z,14Z)), encoded by g1141_t1 or g11501_t1 or g4442_t1 or g7053_t1 or g8210_t1.
- Triacylglycerol (16:0/20:4(5Z,8Z,11Z,14Z)/16:0) + H2O => 1,2-Diacyl-sn-glycerol(16:0/20:4(5Z,8Z,11Z,14Z)) + H+ + Hexadecanoate (C16:0) in the cytosol. Triacylglycerol acylhydrolase (16:0/20:4(5Z,8Z,11Z,14Z)/16:0), encoded by g1141_t1 or g11501_t1 or g3447_t1 or g4442_t1 or g6104_t1 or g7053_t1.
- 1,2-Diacyl-sn-glycerol(16:0/20:4(5Z,8Z,11Z,14Z)) + H2O => (5Z,8Z,11Z,14Z)-eicosatetraenoic acid + H+ + 1-monoacylglycerol (16:0) in the cytosol. Diacylglycerol acylhydrolase (16:0/20:4(5Z,8Z,11Z,14Z)), encoded by g1141_t1 or g11501_t1 or g4442_t1 or g7053_t1 or g8210_t1.
- Triacylglycerol (16:1(9Z)/14:0/18:2(9Z,12Z)) + H2O => 1,2-Diacyl-sn-glycerol(16:1(9Z)/14:0) + H+ + (9Z,12Z)-octadecadienoate in the cytosol. Triacylglycerol acylhydrolase (16:1(9Z)/14:0/18:2(9Z,12Z)), encoded by g1141_t1 or g11501_t1 or g3447_t1 or g4442_t1 or g6104_t1 or g7053_t1.
- Triacylglycerol (14:0/20:5(5Z,8Z,11Z,14Z,17Z)/18:3(6Z,9Z,12Z)) + H2O => 1,2-Diacyl-sn-glycerol(14:0/20:5(5Z,8Z,11Z,14Z,17Z)) + H+ + (6Z,9Z,12Z)-octadecatrienoic acid in the cytosol. Triacylglycerol acylhydrolase (14:0/20:5(5Z,8Z,11Z,14Z,17Z)/18:3(6Z,9Z,12Z)), encoded by g1141_t1 or g11501_t1 or g3447_t1 or g4442_t1 or g6104_t1 or g7053_t1.
- 1,2-Diacyl-sn-glycerol(14:0/20:5(5Z,8Z,11Z,14Z,17Z)) + H2O => H+ + 1-acylglycerol (14:0) + (5Z,8Z,11Z,14Z,17Z)-eicosapentaenoic acid in the cytosol. Diacylglycerol acylhydrolase (14:0/20:5(5Z,8Z,11Z,14Z,17Z)), encoded by g1141_t1 or g11501_t1 or g4442_t1 or g7053_t1 or g8210_t1.
- Triacylglycerol (16:0/16:1(9Z)/18:3(6Z,9Z,12Z)) + H2O => 1,2-Diacyl-sn-glycerol(16:0/16:1(9Z)) + H+ + (6Z,9Z,12Z)-octadecatrienoic acid in the cytosol. Triacylglycerol acylhydrolase (16:0/16:1(9Z)/18:3(6Z,9Z,12Z)), encoded by g1141_t1 or g11501_t1 or g3447_t1 or g4442_t1 or g6104_t1 or g7053_t1.
- 1,2-Diacyl-sn-glycerol(16:0/16:1(9Z)) + H2O => H+ + (9Z)-hexadecenoate + 1-monoacylglycerol (16:0) in the cytosol. Diacylglycerol acylhydrolase (16:0/16:1(9Z)), encoded by g1141_t1 or g11501_t1 or g4442_t1 or g7053_t1 or g8210_t1.
- Triacylglycerol (18:2(9Z,12Z)/16:0/16:1(9Z)) + H2O => 1,2-Diacyl-sn-glycerol(18:2(9Z,12Z)/16:0) + H+ + (9Z)-hexadecenoate in the cytosol. Triacylglycerol acylhydrolase (18:2(9Z,12Z)/16:0/16:1(9Z)), encoded by g1141_t1 or g11501_t1 or g3447_t1 or g4442_t1 or g6104_t1 or g7053_t1.
- 1,2-Diacyl-sn-glycerol(18:2(9Z,12Z)/16:0) + H2O => H+ + Hexadecanoate (C16:0) + 1-acylglycerol (18:2(9Z,12Z)) in the cytosol. Diacylglycerol acylhydrolase (18:2(9Z,12Z)/16:0), encoded by g1141_t1 or g11501_t1 or g4442_t1 or g7053_t1 or g8210_t1.
- Triacylglycerol (14:0/20:5(5Z,8Z,11Z,14Z,17Z)/22:6(4Z,7Z,10Z,13Z,16Z,19Z)) + H2O => 1,2-Diacyl-sn-glycerol(14:0/20:5(5Z,8Z,11Z,14Z,17Z)) + (4Z,7Z,10Z,13Z,16Z,19Z)-docosahexaenoate + H+ in the cytosol. Triacylglycerol acylhydrolase (14:0/20:5(5Z,8Z,11Z,14Z,17Z)/22:6(4Z,7Z,10Z,13Z,16Z,19Z)), encoded by g1141_t1 or g11501_t1 or g3447_t1 or g4442_t1 or g6104_t1 or g7053_t1.
- Triacylglycerol (14:0/20:5(5Z,8Z,11Z,14Z,17Z)/18:2(9Z,12Z)) + H2O => 1,2-Diacyl-sn-glycerol(14:0/20:5(5Z,8Z,11Z,14Z,17Z)) + H+ + (9Z,12Z)-octadecadienoate in the cytosol. Triacylglycerol acylhydrolase (14:0/20:5(5Z,8Z,11Z,14Z,17Z)/18:2(9Z,12Z)), encoded by g1141_t1 or g11501_t1 or g3447_t1 or g4442_t1 or g6104_t1 or g7053_t1.
- Triacylglycerol (14:0/20:5(5Z,8Z,11Z,14Z,17Z)/20:4(5Z,8Z,11Z,14Z)) + H2O => 1,2-Diacyl-sn-glycerol(14:0/20:5(5Z,8Z,11Z,14Z,17Z)) + (5Z,8Z,11Z,14Z)-eicosatetraenoic acid + H+ in the cytosol. Triacylglycerol acylhydrolase (14:0/20:5(5Z,8Z,11Z,14Z,17Z)/20:4(5Z,8Z,11Z,14Z)), encoded by g1141_t1 or g11501_t1 or g3447_t1 or g4442_t1 or g6104_t1 or g7053_t1.
- Triacylglycerol (14:0/20:5(5Z,8Z,11Z,14Z,17Z)/14:0) + H2O => 1,2-Diacyl-sn-glycerol(14:0/20:5(5Z,8Z,11Z,14Z,17Z)) + H+ + Tetradecanoate (C14:0) in the cytosol. Triacylglycerol acylhydrolase (14:0/20:5(5Z,8Z,11Z,14Z,17Z)/14:0), encoded by g1141_t1 or g11501_t1 or g3447_t1 or g4442_t1 or g6104_t1 or g7053_t1.
- Triacylglycerol (16:0/20:5(5Z,8Z,11Z,14Z,17Z)/18:3(6Z,9Z,12Z)) + H2O => 1,2-Diacyl-sn-glycerol(16:0/20:5(5Z,8Z,11Z,14Z,17Z)) + H+ + (6Z,9Z,12Z)-octadecatrienoic acid in the cytosol. Triacylglycerol acylhydrolase (16:0/20:5(5Z,8Z,11Z,14Z,17Z)/18:3(6Z,9Z,12Z)), encoded by g1141_t1 or g11501_t1 or g3447_t1 or g4442_t1 or g6104_t1 or g7053_t1.
- 1,2-Diacyl-sn-glycerol(16:0/20:5(5Z,8Z,11Z,14Z,17Z)) + H2O => H+ + 1-monoacylglycerol (16:0) + (5Z,8Z,11Z,14Z,17Z)-eicosapentaenoic acid in the cytosol. Diacylglycerol acylhydrolase (16:0/20:5(5Z,8Z,11Z,14Z,17Z)), encoded by g1141_t1 or g11501_t1 or g4442_t1 or g7053_t1 or g8210_t1.
- Triacylglycerol (16:1(9Z)/14:0/16:0) + H2O => 1,2-Diacyl-sn-glycerol(16:1(9Z)/14:0) + H+ + Hexadecanoate (C16:0) in the cytosol. Triacylglycerol acylhydrolase (16:1(9Z)/14:0/16:0), encoded by g1141_t1 or g11501_t1 or g3447_t1 or g4442_t1 or g6104_t1 or g7053_t1.
- Triacylglycerol (16:0/20:5(5Z,8Z,11Z,14Z,17Z)/20:4(5Z,8Z,11Z,14Z)) + H2O => 1,2-Diacyl-sn-glycerol(16:0/20:5(5Z,8Z,11Z,14Z,17Z)) + (5Z,8Z,11Z,14Z)-eicosatetraenoic acid + H+ in the cytosol. Triacylglycerol acylhydrolase (16:0/20:5(5Z,8Z,11Z,14Z,17Z)/20:4(5Z,8Z,11Z,14Z)), encoded by g1141_t1 or g11501_t1 or g3447_t1 or g4442_t1 or g6104_t1 or g7053_t1.
- Triacylglycerol (16:0/20:5(5Z,8Z,11Z,14Z,17Z)/22:6(4Z,7Z,10Z,13Z,16Z,19Z)) + H2O => 1,2-Diacyl-sn-glycerol(16:0/20:5(5Z,8Z,11Z,14Z,17Z)) + (4Z,7Z,10Z,13Z,16Z,19Z)-docosahexaenoate + H+ in the cytosol. Triacylglycerol acylhydrolase (16:0/20:5(5Z,8Z,11Z,14Z,17Z)/22:6(4Z,7Z,10Z,13Z,16Z,19Z)), encoded by g1141_t1 or g11501_t1 or g3447_t1 or g4442_t1 or g6104_t1 or g7053_t1.
- Triacylglycerol (16:0/20:5(5Z,8Z,11Z,14Z,17Z)/18:2(9Z,12Z)) + H2O => 1,2-Diacyl-sn-glycerol(16:0/20:5(5Z,8Z,11Z,14Z,17Z)) + H+ + (9Z,12Z)-octadecadienoate in the cytosol. Triacylglycerol acylhydrolase (16:0/20:5(5Z,8Z,11Z,14Z,17Z)/18:2(9Z,12Z)), encoded by g1141_t1 or g11501_t1 or g3447_t1 or g4442_t1 or g6104_t1 or g7053_t1.
- Triacylglycerol (14:0/20:5(5Z,8Z,11Z,14Z,17Z)/16:0) + H2O => 1,2-Diacyl-sn-glycerol(14:0/20:5(5Z,8Z,11Z,14Z,17Z)) + H+ + Hexadecanoate (C16:0) in the cytosol. Triacylglycerol acylhydrolase (14:0/20:5(5Z,8Z,11Z,14Z,17Z)/16:0), encoded by g1141_t1 or g11501_t1 or g3447_t1 or g4442_t1 or g6104_t1 or g7053_t1.
- 1,2-Diacyl-sn-glycerol (1-hexadecanoyl,2-(9Z)-octadecenoyl, 16:0/18:1(9Z)) + H2O => H+ + 1-monoacylglycerol (16:0) + (9Z)-octadecenoic acid (C18:1) in the cytosol. Diacylglycerol acylhydrolase (16:0/18:1(9Z)), encoded by g1141_t1 or g11501_t1 or g4442_t1 or g7053_t1 or g8210_t1.
- Triacylglycerol (14:0/20:5(5Z,8Z,11Z,14Z,17Z)/20:5(5Z,8Z,11Z,14Z,17Z)) + H2O => 1,2-Diacyl-sn-glycerol(14:0/20:5(5Z,8Z,11Z,14Z,17Z)) + H+ + (5Z,8Z,11Z,14Z,17Z)-eicosapentaenoic acid in the cytosol. Triacylglycerol acylhydrolase (14:0/20:5(5Z,8Z,11Z,14Z,17Z)/20:5(5Z,8Z,11Z,14Z,17Z)), encoded by g1141_t1 or g11501_t1 or g3447_t1 or g4442_t1 or g6104_t1 or g7053_t1.
- Triacylglycerol (16:0/16:1(9Z)/16:0) + H2O => 1,2-Diacyl-sn-glycerol(16:0/16:1(9Z)) + H+ + Hexadecanoate (C16:0) in the cytosol. Triacylglycerol acylhydrolase (16:0/16:1(9Z)/16:0), encoded by g1141_t1 or g11501_t1 or g3447_t1 or g4442_t1 or g6104_t1 or g7053_t1.
- Triacylglycerol (16:1(9Z)/14:0/16:1(9Z)) + H2O => 1,2-Diacyl-sn-glycerol(16:1(9Z)/14:0) + H+ + (9Z)-hexadecenoate in the cytosol. Triacylglycerol acylhydrolase (16:1(9Z)/14:0/16:1(9Z)), encoded by g1141_t1 or g11501_t1 or g3447_t1 or g4442_t1 or g6104_t1 or g7053_t1.
- Triacylglycerol (14:0/20:5(5Z,8Z,11Z,14Z,17Z)/16:1(9Z)) + H2O => 1,2-Diacyl-sn-glycerol(14:0/20:5(5Z,8Z,11Z,14Z,17Z)) + H+ + (9Z)-hexadecenoate in the cytosol. Triacylglycerol acylhydrolase (14:0/20:5(5Z,8Z,11Z,14Z,17Z)/16:1(9Z)), encoded by g1141_t1 or g11501_t1 or g3447_t1 or g4442_t1 or g6104_t1 or g7053_t1.
- Triacylglycerol (16:0/20:5(5Z,8Z,11Z,14Z,17Z)/16:0) + H2O => 1,2-Diacyl-sn-glycerol(16:0/20:5(5Z,8Z,11Z,14Z,17Z)) + H+ + Hexadecanoate (C16:0) in the cytosol. Triacylglycerol acylhydrolase (16:0/20:5(5Z,8Z,11Z,14Z,17Z)/16:0), encoded by g1141_t1 or g11501_t1 or g3447_t1 or g4442_t1 or g6104_t1 or g7053_t1.
- Triacylglycerol (16:0/16:1(9Z)/16:1(9Z)) + H2O => 1,2-Diacyl-sn-glycerol(16:0/16:1(9Z)) + H+ + (9Z)-hexadecenoate in the cytosol. Triacylglycerol acylhydrolase (16:0/16:1(9Z)/16:1(9Z)), encoded by g1141_t1 or g11501_t1 or g3447_t1 or g4442_t1 or g6104_t1 or g7053_t1.
- Triacylglycerol (16:0/20:5(5Z,8Z,11Z,14Z,17Z)/20:5(5Z,8Z,11Z,14Z,17Z)) + H2O => 1,2-Diacyl-sn-glycerol(16:0/20:5(5Z,8Z,11Z,14Z,17Z)) + H+ + (5Z,8Z,11Z,14Z,17Z)-eicosapentaenoic acid in the cytosol. Triacylglycerol acylhydrolase (16:0/20:5(5Z,8Z,11Z,14Z,17Z)/20:5(5Z,8Z,11Z,14Z,17Z)), encoded by g1141_t1 or g11501_t1 or g3447_t1 or g4442_t1 or g6104_t1 or g7053_t1.
- 1,2-Diacyl-sn-glycerol(14:0/18:0) + H2O => H+ + 1-acylglycerol (14:0) + Octadecanoate (C18:0) in the cytosol. Diacylglycerol acylhydrolase (14:0/18:0), encoded by g1141_t1 or g11501_t1 or g4442_t1 or g7053_t1 or g8210_t1.
- 1,2-Diacyl-sn-glycerol(14:0/18:1(9Z)) + H2O => H+ + 1-acylglycerol (14:0) + (9Z)-octadecenoic acid (C18:1) in the cytosol. Diacylglycerol acylhydrolase (14:0/18:1(9Z)), encoded by g1141_t1 or g11501_t1 or g4442_t1 or g7053_t1 or g8210_t1.
- 1,2-Diacyl-sn-glycerol(14:0/22:6(4Z,7Z,10Z,13Z,16Z,19Z)) + H2O => (4Z,7Z,10Z,13Z,16Z,19Z)-docosahexaenoate + H+ + 1-acylglycerol (14:0) in the cytosol. Diacylglycerol acylhydrolase (14:0/22:6(4Z,7Z,10Z,13Z,16Z,19Z)), encoded by g1141_t1 or g11501_t1 or g4442_t1 or g7053_t1 or g8210_t1.
- 1,2-Diacyl-sn-glycerol(16:0/18:0) + H2O => H+ + 1-monoacylglycerol (16:0) + Octadecanoate (C18:0) in the cytosol. Diacylglycerol acylhydrolase (16:0/18:0), encoded by g1141_t1 or g11501_t1 or g4442_t1 or g7053_t1 or g8210_t1.
- 1,2-Diacyl-sn-glycerol(14:0/18:2(9Z,12Z)) + H2O => H+ + (9Z,12Z)-octadecadienoate + 1-acylglycerol (14:0) in the cytosol. Diacylglycerol acylhydrolase (14:0/18:2(9Z,12Z)), encoded by g1141_t1 or g11501_t1 or g4442_t1 or g7053_t1 or g8210_t1.
- 1,2-Diacyl-sn-glycerol(14:0/18:3(6Z,9Z,12Z)) + H2O => H+ + (6Z,9Z,12Z)-octadecatrienoic acid + 1-acylglycerol (14:0) in the cytosol. Diacylglycerol acylhydrolase (14:0/18:3(6Z,9Z,12Z)), encoded by g1141_t1 or g11501_t1 or g4442_t1 or g7053_t1 or g8210_t1.
- 1,2-Diacyl-sn-glycerol(16:0/18:3(6Z,9Z,12Z)) + H2O => H+ + (6Z,9Z,12Z)-octadecatrienoic acid + 1-monoacylglycerol (16:0) in the cytosol. Diacylglycerol acylhydrolase (16:0/18:3(6Z,9Z,12Z)), encoded by g1141_t1 or g11501_t1 or g4442_t1 or g7053_t1 or g8210_t1.
- 1,2-Diacyl-sn-glycerol(16:0/18:2(9Z,12Z)) + H2O => H+ + (9Z,12Z)-octadecadienoate + 1-monoacylglycerol (16:0) in the cytosol. Diacylglycerol acylhydrolase (16:0/18:2(9Z,12Z)), encoded by g1141_t1 or g11501_t1 or g4442_t1 or g7053_t1 or g8210_t1.
- 1,2-Diacyl-sn-glycerol(16:0/22:6(4Z,7Z,10Z,13Z,16Z,19Z)) + H2O => (4Z,7Z,10Z,13Z,16Z,19Z)-docosahexaenoate + H+ + 1-monoacylglycerol (16:0) in the cytosol. Diacylglycerol acylhydrolase (16:0/22:6(4Z,7Z,10Z,13Z,16Z,19Z)), encoded by g1141_t1 or g11501_t1 or g4442_t1 or g7053_t1 or g8210_t1.
- 1,2-Diacyl-sn-glycerol(18:0/18:2(9Z,12Z)) + H2O => H+ + (9Z,12Z)-octadecadienoate + 1-monoacylglycerol (18:0) in the cytosol. Diacylglycerol acylhydrolase (18:0/18:2(9Z,12Z)), encoded by g1141_t1 or g11501_t1 or g4442_t1 or g7053_t1 or g8210_t1.
- 1,2-Diacyl-sn-glycerol(18:0/18:3(6Z,9Z,12Z)) + H2O => H+ + (6Z,9Z,12Z)-octadecatrienoic acid + 1-monoacylglycerol (18:0) in the cytosol. Diacylglycerol acylhydrolase (18:0/18:3(6Z,9Z,12Z)), encoded by g1141_t1 or g11501_t1 or g4442_t1 or g7053_t1 or g8210_t1.
- 1,2-Diacyl-sn-glycerol(14:0/18:3(9Z,12Z,15Z)) + H2O => H+ + (9Z,12Z,15Z)-octadecatrienoic acid + 1-acylglycerol (14:0) in the cytosol. Diacylglycerol acylhydrolase (14:0/18:3(9Z,12Z,15Z)), encoded by g1141_t1 or g11501_t1 or g4442_t1 or g7053_t1 or g8210_t1.
- 1,2-Diacyl-sn-glycerol(16:0/18:3(9Z,12Z,15Z)) + H2O => H+ + (9Z,12Z,15Z)-octadecatrienoic acid + 1-monoacylglycerol (16:0) in the cytosol. Diacylglycerol acylhydrolase (16:0/18:3(9Z,12Z,15Z)), encoded by g1141_t1 or g11501_t1 or g4442_t1 or g7053_t1 or g8210_t1.
- 1,2-Diacyl-sn-glycerol(18:0/18:3(9Z,12Z,15Z)) + H2O => H+ + (9Z,12Z,15Z)-octadecatrienoic acid + 1-monoacylglycerol (18:0) in the cytosol. Diacylglycerol acylhydrolase (18:0/18:3(9Z,12Z,15Z)), encoded by g1141_t1 or g11501_t1 or g4442_t1 or g7053_t1 or g8210_t1.
- 1,2-Diacyl-sn-glycerol(18:0/20:4(5Z,8Z,11Z,14Z)) + H2O => (5Z,8Z,11Z,14Z)-eicosatetraenoic acid + H+ + 1-monoacylglycerol (18:0) in the cytosol. Diacylglycerol acylhydrolase (18:0/20:4(5Z,8Z,11Z,14Z)), encoded by g1141_t1 or g11501_t1 or g4442_t1 or g7053_t1 or g8210_t1.
- 1,2-Diacyl-sn-glycerol(18:0/14:0) + H2O => H+ + 1-monoacylglycerol (18:0) + Tetradecanoate (C14:0) in the cytosol. Diacylglycerol acylhydrolase (18:0/14:0), encoded by g1141_t1 or g11501_t1 or g4442_t1 or g7053_t1 or g8210_t1.
- 1,2-Diacyl-sn-glycerol(18:0/16:0) + H2O => H+ + Hexadecanoate (C16:0) + 1-monoacylglycerol (18:0) in the cytosol. Diacylglycerol acylhydrolase (18:0/16:0), encoded by g1141_t1 or g11501_t1 or g4442_t1 or g7053_t1 or g8210_t1.
- 1,2-Diacyl-sn-glycerol (dioctadecanoyl, n-C18:0) + H2O => H+ + 1-monoacylglycerol (18:0) + Octadecanoate (C18:0) in the cytosol. Diacylglycerol acylhydrolase (18:0/18:0), encoded by g1141_t1 or g11501_t1 or g4442_t1 or g7053_t1 or g8210_t1.
- 1,2-Diacyl-sn-glycerol (1-octadecanoyl,2-(9Z)-octadecenoyl, 18:0/18:1(9Z)) + H2O => H+ + 1-monoacylglycerol (18:0) + (9Z)-octadecenoic acid (C18:1) in the cytosol. Diacylglycerol acylhydrolase (18:0/18:1(9Z)), encoded by g1141_t1 or g11501_t1 or g4442_t1 or g7053_t1 or g8210_t1.
- 1,2-Diacyl-sn-glycerol(18:0/20:5(5Z,8Z,11Z,14Z,17Z)) + H2O => H+ + 1-monoacylglycerol (18:0) + (5Z,8Z,11Z,14Z,17Z)-eicosapentaenoic acid in the cytosol. Diacylglycerol acylhydrolase (18:0/20:5(5Z,8Z,11Z,14Z,17Z)), encoded by g1141_t1 or g11501_t1 or g4442_t1 or g7053_t1 or g8210_t1.
- 1,2-Diacyl-sn-glycerol(18:0/22:6(4Z,7Z,10Z,13Z,16Z,19Z)) + H2O => (4Z,7Z,10Z,13Z,16Z,19Z)-docosahexaenoate + H+ + 1-monoacylglycerol (18:0) in the cytosol. Diacylglycerol acylhydrolase (18:0/22:6(4Z,7Z,10Z,13Z,16Z,19Z)), encoded by g1141_t1 or g11501_t1 or g4442_t1 or g7053_t1 or g8210_t1.
- Triacylglycerol (14:0/20:5(5Z,8Z,11Z,14Z,17Z)/16:4(6Z,9Z,12Z,15Z)) + H2O => 1,2-Diacyl-sn-glycerol(14:0/20:5(5Z,8Z,11Z,14Z,17Z)) + H+ + (6Z,9Z,12Z,15Z)- hexadecatetraenoate (C16:4) in the cytosol. Triacylglycerol acylhydrolase (14:0/20:5(5Z,8Z,11Z,14Z,17Z)/16:4(6Z,9Z,12Z,15Z)), encoded by g1141_t1 or g11501_t1 or g3447_t1 or g4442_t1 or g6104_t1 or g7053_t1.

Subsystem: Triacylglycerol degradation